Organism: Oryza minuta

Inferred computationally, by protein orthology, from the curated rice pathway; names of forms and residue numbers follow that pathway's proteins.

Steps, following the curated links (steps without a link are placed after those that make their inputs):

Reaction 1: Expression of Hd1 under short day photoperiod
Outputs: Homologues of Hd1
Location: nucleoplasm
Where:
  Homologues of Hd1 = any of MiLcomp136702_c0_seq10, MiLcomp141281_c0_seq2, MiLcomp136702_c0_seq4, MiLcomp63800_c0_seq1, MiLcomp136702_c0_seq9, MiLcomp136702_c1_seq1, MiLcomp103413_c0_seq3, MiLcomp103413_c0_seq4, MiLcomp131350_c0_seq2, MiLcomp92045_c0_seq1, MiLcomp136702_c0_seq5, MiLcomp136702_c0_seq8
Followed by: step 2

Reaction 2: Expression of Ghd8 under short day photoperiod
Outputs: Homologues of Ghd8
Location: nucleoplasm
Activated by: Homologues of Hd1
Where:
  Homologues of Ghd8 = any of MiLcomp138241_c1_seq15, MiLcomp138241_c1_seq17, MiLcomp128362_c0_seq1, MiLcomp138241_c1_seq7, MiLcomp138241_c1_seq13, MiLcomp128362_c0_seq2, MiLcomp138241_c1_seq9, MiLcomp138241_c1_seq20, MiLcomp138241_c1_seq10, MiLcomp128362_c0_seq5, MiLcomp138241_c1_seq1, MiLcomp138241_c1_seq14, MiLcomp138241_c1_seq6, MiLcomp138241_c1_seq4, MiLcomp138241_c1_seq16, MiLcomp138241_c1_seq3, MiLcomp128362_c0_seq3, MiLcomp138241_c1_seq12, MiLcomp138241_c1_seq2, MiLcomp128646_c0_seq1, MiLcomp138241_c1_seq11, MiLcomp138241_c1_seq5, MiLcomp138241_c1_seq8

Reaction 3: Expression of Hd3a under short day photoperiod
Outputs: Homologues of Hd3a
Location: nucleoplasm
Activated by: Hd1:HAL3
Inhibited by: Homologues of Hd1 | Ehd1:RR1 heterodimer
Where:
  Homologues of Hd3a = any of MiLcomp140296_c0_seq3, MiLcomp140296_c0_seq6, MiLcomp128574_c0_seq1, MiLcomp140296_c0_seq1, MiLcomp140296_c0_seq8, MiLcomp133636_c0_seq1
  Hd1:HAL3 = complex of Homologues of HAL3, Homologues of Hd1
  Homologues of HAL3 = any of MiLcomp131459_c0_seq1, MiLcomp19931_c0_seq1
  Ehd1:RR1 heterodimer = complex of Homologues of Phosphorylated Ehd1 at Asp-63, Ghost homologue of Phosphorylated RR1 at Asp-63
  Homologues of Phosphorylated Ehd1 at Asp-63 = any of phospho-MiLcomp137814_c0_seq7, phospho-MiLcomp137814_c0_seq2, phospho-MiLcomp137814_c0_seq3, phospho-MiLcomp142301_c0_seq5, phospho-MiLcomp137814_c0_seq11, phospho-MiLcomp128874_c0_seq1, phospho-MiLcomp142886_c0_seq3, phospho-MiLcomp137814_c0_seq4, phospho-MiLcomp100336_c0_seq1, phospho-MiLcomp137814_c0_seq14, phospho-MiLcomp137814_c0_seq1, phospho-MiLcomp137814_c0_seq5, phospho-MiLcomp137814_c0_seq15, phospho-MiLcomp137814_c0_seq12, phospho-MiLcomp128610_c0_seq1, phospho-MiLcomp137814_c0_seq13, phospho-MiLcomp143168_c0_seq6, phospho-MiLcomp137814_c0_seq10, phospho-MiLcomp137814_c0_seq8, phospho-MiLcomp142301_c0_seq6, phospho-MiLcomp137814_c0_seq9, phospho-MiLcomp137814_c0_seq6, phospho-MiLcomp96046_c0_seq1
  phospho-MiLcomp137814_c0_seq7: with phosphorylated residue
  phospho-MiLcomp137814_c0_seq2: with phosphorylated residue
  phospho-MiLcomp137814_c0_seq3: with phosphorylated residue
  phospho-MiLcomp142301_c0_seq5: with phosphorylated residue
  phospho-MiLcomp137814_c0_seq11: with phosphorylated residue
  phospho-MiLcomp128874_c0_seq1: with phosphorylated residue
  phospho-MiLcomp142886_c0_seq3: with phosphorylated residue
  phospho-MiLcomp137814_c0_seq4: with phosphorylated residue
  phospho-MiLcomp100336_c0_seq1: with phosphorylated residue
  phospho-MiLcomp137814_c0_seq14: with phosphorylated residue
  phospho-MiLcomp137814_c0_seq1: with phosphorylated residue
  phospho-MiLcomp137814_c0_seq5: with phosphorylated residue
  phospho-MiLcomp137814_c0_seq15: with phosphorylated residue
  phospho-MiLcomp137814_c0_seq12: with phosphorylated residue
  phospho-MiLcomp128610_c0_seq1: with phosphorylated residue
  phospho-MiLcomp137814_c0_seq13: with phosphorylated residue
  phospho-MiLcomp143168_c0_seq6: with phosphorylated residue
  phospho-MiLcomp137814_c0_seq10: with phosphorylated residue
  phospho-MiLcomp137814_c0_seq8: with phosphorylated residue
  phospho-MiLcomp142301_c0_seq6: with phosphorylated residue
  phospho-MiLcomp137814_c0_seq9: with phosphorylated residue
  phospho-MiLcomp137814_c0_seq6: with phosphorylated residue
  phospho-MiLcomp96046_c0_seq1: with phosphorylated residue

Reaction 4: Expression of MADS51 under short day photoperiod
Outputs: Homologues of MADS51
Location: nucleoplasm
Where:
  Homologues of MADS51 = any of MiLcomp137571_c0_seq5, MiLcomp127934_c0_seq2, MiLcomp137571_c0_seq7, MiLcomp127934_c0_seq7, MiLcomp53832_c0_seq1, MiLcomp137571_c0_seq3, MiLcomp449_c0_seq1, MiLcomp146773_c0_seq1, MiLcomp137571_c0_seq4, MiLcomp130712_c0_seq3

Reaction 5: Expression of MADS50 (ABA-independent)
Outputs: Homologues of MADS50
Location: nucleoplasm
Where:
  Homologues of MADS50 = any of MiLcomp136062_c0_seq1, MiLcomp137571_c0_seq6, MiLcomp114696_c0_seq3

Reaction 6: Expression of Ehd1 under short day photoperiod
Outputs: Homologues of Ehd1
Location: nucleoplasm
Activated by: Homologues of MADS50 | Homologues of Ghd8 | Homologues of MADS51 | Homologues of Ehd3
Where:
  Homologues of Ehd1 = any of MiLcomp137814_c0_seq7, MiLcomp137814_c0_seq2, MiLcomp137814_c0_seq3, MiLcomp142301_c0_seq5, MiLcomp137814_c0_seq11, MiLcomp128874_c0_seq1, MiLcomp142886_c0_seq3, MiLcomp137814_c0_seq4, MiLcomp100336_c0_seq1, MiLcomp137814_c0_seq14, MiLcomp137814_c0_seq1, MiLcomp137814_c0_seq5, MiLcomp137814_c0_seq15, MiLcomp137814_c0_seq12, MiLcomp128610_c0_seq1, MiLcomp137814_c0_seq13, MiLcomp143168_c0_seq6, MiLcomp137814_c0_seq10, MiLcomp137814_c0_seq8, MiLcomp142301_c0_seq6, MiLcomp137814_c0_seq9, MiLcomp137814_c0_seq6, MiLcomp96046_c0_seq1
  Homologues of Ehd3 = any of MiLcomp139683_c0_seq1, MiLcomp139349_c0_seq1

Reaction 7: Phosphorylation of Ehd1
Equation: Homologues of Ehd1 + ATP => Homologues of Phosphorylated Ehd1 at Asp-63 + ADP
Location: nucleoplasm

Reaction 8: Homodimerization of phosphorylated Ehd1
Equation: 2 Homologues of Phosphorylated Ehd1 at Asp-63 => Ehd1 homodimer
Location: nucleoplasm
Where:
  Ehd1 homodimer = complex of 2 Homologues of Phosphorylated Ehd1 at Asp-63

Reaction 9: Expression of RFT1 under short day photoperiod
Outputs: Homologues of Hd3a
Location: nucleoplasm
Activated by: Ehd1 homodimer

Genes (81): MiLcomp100336_c0_seq1, MiLcomp103413_c0_seq3, MiLcomp103413_c0_seq4, MiLcomp114696_c0_seq3, MiLcomp127934_c0_seq2, MiLcomp127934_c0_seq7, MiLcomp128362_c0_seq1, MiLcomp128362_c0_seq2, MiLcomp128362_c0_seq3, MiLcomp128362_c0_seq5, MiLcomp128574_c0_seq1, MiLcomp128610_c0_seq1, MiLcomp128646_c0_seq1, MiLcomp128874_c0_seq1, MiLcomp130712_c0_seq3, MiLcomp131350_c0_seq2, MiLcomp131459_c0_seq1, MiLcomp133636_c0_seq1, MiLcomp136062_c0_seq1, MiLcomp136702_c0_seq10, MiLcomp136702_c0_seq4, MiLcomp136702_c0_seq5, MiLcomp136702_c0_seq8, MiLcomp136702_c0_seq9, MiLcomp136702_c1_seq1, MiLcomp137571_c0_seq3, MiLcomp137571_c0_seq4, MiLcomp137571_c0_seq5, MiLcomp137571_c0_seq6, MiLcomp137571_c0_seq7, MiLcomp137814_c0_seq1, MiLcomp137814_c0_seq10, MiLcomp137814_c0_seq11, MiLcomp137814_c0_seq12, MiLcomp137814_c0_seq13, MiLcomp137814_c0_seq14, MiLcomp137814_c0_seq15, MiLcomp137814_c0_seq2, MiLcomp137814_c0_seq3, MiLcomp137814_c0_seq4, MiLcomp137814_c0_seq5, MiLcomp137814_c0_seq6, MiLcomp137814_c0_seq7, MiLcomp137814_c0_seq8, MiLcomp137814_c0_seq9, MiLcomp138241_c1_seq1, MiLcomp138241_c1_seq10, MiLcomp138241_c1_seq11, MiLcomp138241_c1_seq12, MiLcomp138241_c1_seq13, MiLcomp138241_c1_seq14, MiLcomp138241_c1_seq15, MiLcomp138241_c1_seq16, MiLcomp138241_c1_seq17, MiLcomp138241_c1_seq2, MiLcomp138241_c1_seq20, MiLcomp138241_c1_seq3, MiLcomp138241_c1_seq4, MiLcomp138241_c1_seq5, MiLcomp138241_c1_seq6, MiLcomp138241_c1_seq7, MiLcomp138241_c1_seq8, MiLcomp138241_c1_seq9, MiLcomp139349_c0_seq1, MiLcomp139683_c0_seq1, MiLcomp140296_c0_seq1, MiLcomp140296_c0_seq3, MiLcomp140296_c0_seq6, MiLcomp140296_c0_seq8, MiLcomp141281_c0_seq2, MiLcomp142301_c0_seq5, MiLcomp142301_c0_seq6, MiLcomp142886_c0_seq3, MiLcomp143168_c0_seq6, MiLcomp146773_c0_seq1, MiLcomp19931_c0_seq1, MiLcomp449_c0_seq1, MiLcomp53832_c0_seq1, MiLcomp63800_c0_seq1, MiLcomp92045_c0_seq1, MiLcomp96046_c0_seq1

Pathway: Short day regulated expression of florigens
Plant Reactome R-OMI-8934108; GO: inflorescence development (GO:0010229)

Part of: Inflorescence development